Organism: Mycobacterium parascrofulaceum ATCC BAA-614. Proteins placed by automatic annotation (unreviewed entries).

Sub-pathway: dUMP from dCTP
Step 1 of 1: dCTP deaminase (dUMP-forming) (EC 3.5.4.30). Genes: dcd (HMPREF0591_3407, D5PB63)
  dCTP + 2 H2O = dUMP + NH4(+) + diphosphate [RHEA:19205]

Sub-pathway: dUMP from dCTP (dUTP route)
Step 2 of 2: dUTP diphosphatase (EC 3.6.1.23). Genes: dut (HMPREF0591_6398, D5PJQ4)
  dUTP + H2O = dUMP + diphosphate + H(+) [RHEA:10248]

Pathway: dUMP biosynthesis (pyrimidine metabolism) in Mycobacterium parascrofulaceum ATCC BAA-614.
